Regulon: Prupe.6G187700 targets
Species: Prunus persica
Database: PlantRegMap
Method: promoter scan with the factor's binding motif, no further support

Genes with the motif in their promoter (264):
Prupe.1G000400 Prupe.1G016200 Prupe.1G019700 Prupe.1G021400 Prupe.1G025100 Prupe.1G036900 Prupe.1G062100 Prupe.1G069300 Prupe.1G070400 Prupe.1G075000 Prupe.1G078200 Prupe.1G086700 Prupe.1G094900 Prupe.1G106000 Prupe.1G108600 Prupe.1G126700 Prupe.1G152400 Prupe.1G158400 Prupe.1G193600 Prupe.1G219400 Prupe.1G220800 Prupe.1G238800 Prupe.1G271200 Prupe.1G273900 Prupe.1G277200
Prupe.1G277300 Prupe.1G280800 Prupe.1G293100 Prupe.1G296700 Prupe.1G301100 Prupe.1G314600 Prupe.1G336200 Prupe.1G340000 Prupe.1G340700 Prupe.1G345200 Prupe.1G348100 Prupe.1G353000 Prupe.1G356400 Prupe.1G374000 Prupe.1G376900 Prupe.1G382600 Prupe.1G385500 Prupe.1G392400 Prupe.1G400200 Prupe.1G402500 Prupe.1G407200 Prupe.1G412900 Prupe.1G422600 Prupe.1G422700 Prupe.1G423700
Prupe.1G439200 Prupe.1G440500 Prupe.1G440700 Prupe.1G456400 Prupe.1G462700 Prupe.1G480700 Prupe.1G482300 Prupe.1G487900 Prupe.1G488500 Prupe.1G493500 Prupe.1G499000 Prupe.1G503000 Prupe.1G509800 Prupe.1G521300 Prupe.1G523500 Prupe.1G547000 Prupe.1G557000 Prupe.1G557100 Prupe.1G560000 Prupe.1G561800 Prupe.1G570500 Prupe.1G580600 Prupe.1G581500 Prupe.1G583200 Prupe.1G587700
Prupe.2G020100 Prupe.2G022400 Prupe.2G045000 Prupe.2G056700 Prupe.2G091200 Prupe.2G128600 Prupe.2G131100 Prupe.2G131200 Prupe.2G153700 Prupe.2G177600 Prupe.2G188300 Prupe.2G200800 Prupe.2G208100 Prupe.2G210400 Prupe.2G214000 Prupe.2G214200 Prupe.2G217300 Prupe.2G219500 Prupe.2G240100 Prupe.2G243300 Prupe.2G255400 Prupe.2G255500 Prupe.2G262100 Prupe.2G262200 Prupe.2G264000
Prupe.2G279500 Prupe.2G284400 Prupe.2G304800 Prupe.2G308100 Prupe.2G315500 Prupe.3G033700 Prupe.3G056400 Prupe.3G073500 Prupe.3G079000 Prupe.3G110700 Prupe.3G121600 Prupe.3G132700 Prupe.3G141200 Prupe.3G145700 Prupe.3G169400 Prupe.3G205400 Prupe.3G257300 Prupe.3G290300 Prupe.4G003100 Prupe.4G015200 Prupe.4G022500 Prupe.4G022600 Prupe.4G035900 Prupe.4G041400 Prupe.4G043500
Prupe.4G044500 Prupe.4G052700 Prupe.4G053700 Prupe.4G077600 Prupe.4G078000 Prupe.4G088300 Prupe.4G092000 Prupe.4G145000 Prupe.4G145300 Prupe.4G175300 Prupe.4G187400 Prupe.4G199800 Prupe.4G218500 Prupe.4G218600 Prupe.5G000600 Prupe.5G000700 Prupe.5G004400 Prupe.5G005300 Prupe.5G010800 Prupe.5G039200 Prupe.5G056700 Prupe.5G061200 Prupe.5G067400 Prupe.5G067500 Prupe.5G080900
Prupe.5G082400 Prupe.5G097500 Prupe.5G135900 Prupe.5G166900 Prupe.5G174300 Prupe.5G178800 Prupe.5G181600 Prupe.5G184900 Prupe.5G202100 Prupe.5G239400 Prupe.5G242700 Prupe.5G245900 Prupe.6G038600 Prupe.6G043000 Prupe.6G070200 Prupe.6G085500 Prupe.6G086000 Prupe.6G086900 Prupe.6G102700 Prupe.6G135400 Prupe.6G147700 Prupe.6G167400 Prupe.6G185800 Prupe.6G211000 Prupe.6G212700
Prupe.6G219600 Prupe.6G221800 Prupe.6G230700 Prupe.6G237400 Prupe.6G245500 Prupe.6G250600 Prupe.6G255900 Prupe.6G270000 Prupe.6G282700 Prupe.6G294000 Prupe.6G305300 Prupe.6G309900 Prupe.6G310000 Prupe.6G311200 Prupe.6G318100 Prupe.6G323600 Prupe.6G329300 Prupe.6G335600 Prupe.6G346400 Prupe.6G352400 Prupe.6G357400 Prupe.6G360700 Prupe.6G364500 Prupe.7G006500 Prupe.7G009200
Prupe.7G037200 Prupe.7G052400 Prupe.7G067500 Prupe.7G075900 Prupe.7G092600 Prupe.7G093500 Prupe.7G095400 Prupe.7G097200 Prupe.7G121900 Prupe.7G122400 Prupe.7G122600 Prupe.7G132100 Prupe.7G133500 Prupe.7G133600 Prupe.7G138500 Prupe.7G139200 Prupe.7G139300 Prupe.7G139700 Prupe.7G141600 Prupe.7G144900 Prupe.7G148300 Prupe.7G157300 Prupe.7G164900 Prupe.7G166800 Prupe.7G169000
Prupe.7G176400 Prupe.7G180600 Prupe.7G203100 Prupe.7G212600 Prupe.7G213600 Prupe.7G215100 Prupe.7G227600 Prupe.7G232900 Prupe.7G237400 Prupe.7G240400 Prupe.7G244100 Prupe.7G257000 Prupe.7G258300 Prupe.8G031500 Prupe.8G047300 Prupe.8G047400 Prupe.8G054700 Prupe.8G065700 Prupe.8G077400 Prupe.8G082000 Prupe.8G083100 Prupe.8G129300 Prupe.8G131800 Prupe.8G146100 Prupe.8G146300
Prupe.8G164500 Prupe.8G174800 Prupe.8G185200 Prupe.8G186300 Prupe.8G186400 Prupe.8G191200 Prupe.8G197800 Prupe.8G207700 Prupe.8G208100 Prupe.8G232000 Prupe.8G261700 Prupe.8G267900 Prupe.8G268200 Prupe.8G268300
